IMP biosynthesis via salvage pathway in Aspergillus glaucus CBS 516.65

Class: Purine metabolism. Proteins placed by automatic annotation (unreviewed entries).

Other members. Genes: ASPGLDRAFT_43114 (A0A1L9VVU2)
